One subsystem of 1071947.4 (emmamglass/ProbioticsAndWomensHealth), a genome-scale metabolic model of Pasteurella oralis: 7 reactions and 9 genes.
The model file names no subsystems; reactions are grouped by the subsystem or pathway that their identifiers have in BiGG, VMH, KEGG or MetaCyc, so a group may be only a fragment of its pathway.
Identifiers like pmu:PM0704 are KEGG genes, often of other species, which seem to stand in for this genome's matching genes.

reaction | equation | compartment | EC | gene rule | PMID
ATP:propanoate phosphotransferase | Propionate + ATP <=> Propionyl phosphate + ADP | cytosol | 2.7.2.1, 2.7.2.15 | pmu:PM0704 | -
PTAALT-RXN | Phosphate + Propionyl-CoA <=> CoA + Propionyl phosphate | cytosol | 2.3.1.-, 2.3.1.222, 2.3.1.8 | pmu:PM0705 | -
Acetoacetyl-CoA:acetate CoA-transferase | Acetate + Acetoacetyl-CoA <=> Acetyl-CoA + Acetoacetate | cytosol | 2.8.3.-, 2.8.3.8 | pdag:4362423_01902 or pdag:4362423_01901 | -
Glycerone-Phosphate Phosphate-Lyase (Methylglyoxal-Forming) | Glycerone-phosphate => 2-Oxopropanal + Phosphate | cytosol | 4.2.3.3 | pmu:PM0394 | -
R02528 | NADPH + H+ + 2-Oxopropanal <=> Acetol + NADP | cytosol | 1.1.1.- | pdag:4362423_01206 | -
2-Methylisocitrate Dehydratase | cis-2-Methylaconitate + H2O <=> Methylisocitrate | cytosol | 4.2.1.99 | pmp:Pmu_11090 | -
2-Oxobutanoate formate lyase | CoA + 2-Oxobutyrate <=> Propionyl-CoA + Formate | cytosol | 2.3.1.-, 2.3.1.54 | pdag:4362423_00369 or bhud:A6A11_07110 | -

Genes: pmu:PM0704, pdag:4362423_01902, pdag:4362423_01901, pmu:PM0394, pmp:Pmu_11090, pdag:4362423_00369, bhud:A6A11_07110, pdag:4362423_01206, pmu:PM0705

Subsystem: Propanoate metabolism